alpha-Linolenic acid metabolism - Aspergillus luchuensis
KEGG pathway aluc00592
Organism: Aspergillus luchuensis (Eukaryotes > Fungi > Ascomycetes > Eurotiomycetes)
The steps and any description are KEGG's general ones. This genome's genes are matched to them by orthology.
Class: Metabolism > Lipid metabolism

Reactions:
* OPC8-CoA => trans-2-Enoyl-OPC8-CoA. OPC8-CoA + FAD <=> trans-2-Enoyl-OPC8-CoA + FADH2 (R07888, EC 1.3.3.6). Catalysed by acyl-CoA oxidase: POX1 (AKAW2_12047A).
* 3-Oxo-OPC8-CoA => OPC6-CoA. OPC6-CoA + Acetyl-CoA <=> CoA + 3-Oxo-OPC8-CoA (R07891, EC 2.3.1.16). Catalysed by acetyl-CoA acyltransferase 1: POT1 (AKAW2_51542S), AKAW2_20148A.
* OPC6-CoA => trans-2-Enoyl-OPC6-CoA. OPC6-CoA + FAD <=> trans-2-Enoyl-OPC6-CoA + FADH2 (R07892, EC 1.3.3.6). Catalysed by acyl-CoA oxidase: POX1.
* 3-Oxo-OPC6-CoA => OPC4-CoA. OPC4-CoA + Acetyl-CoA <=> CoA + 3-Oxo-OPC6-CoA (R07895, EC 2.3.1.16). Catalysed by acetyl-CoA acyltransferase 1: POT1, AKAW2_20148A.
* OPC4-CoA => trans-2-Enoyl-OPC4-CoA. OPC4-CoA + FAD <=> trans-2-Enoyl-OPC4-CoA + FADH2 (R07896, EC 1.3.3.6). Catalysed by acyl-CoA oxidase: POX1.
* 3-Oxo-OPC4-CoA => (+)-7-Isojasmonic acid CoA. (+)-7-Isojasmonic acid CoA + Acetyl-CoA <=> CoA + 3-Oxo-OPC4-CoA (R07899, EC 2.3.1.16). Catalysed by acetyl-CoA acyltransferase 1: POT1, AKAW2_20148A.
* Phosphatidylcholine => (9Z,12Z,15Z)-Octadecatrienoic acid. Phosphatidylcholine + H2O <=> 1-Acyl-sn-glycero-3-phosphocholine + (9Z,12Z,15Z)-Octadecatrienoic acid (R07859, EC 3.1.1.4). Catalysed by TAG lipase / steryl ester hydrolase / phospholipase A2 / LPA acyltransferase: AKAW2_51350A; cytosolic phospholipase A2: AKAW2_21278A.
